Organism: Dankookia rubra. Proteins placed by automatic annotation (unreviewed entries).

Member: phosphatidylglycerol--prolipoprotein diacylglyceryl transferase (EC 2.5.1.145). Genes: lgt (E2C06_31205, A0A4R5Q7Y0)
  L-cysteinyl-[prolipoprotein] + a 1,2-diacyl-sn-glycero-3-phospho-(1'-sn-glycerol) = an S-1,2-diacyl-sn-glyceryl-L-cysteinyl-[prolipoprotein] + sn-glycerol 1-phosphate + H(+) [RHEA:56712]

Pathway: lipoprotein biosynthesis (diacylglyceryl transfer) (protein modification) in Dankookia rubra.
